Fatty acid biosynthesis in Treponema bryantii

Class: Lipid metabolism. Proteins placed by automatic annotation (unreviewed entries).

Member: trans-2-enoyl-CoA reductase (NAD(+)) (EC 1.3.1.44). Genes: fabV (SAMN04487977_10337, A0A1H9E634), fabV (SAMN04487775_10534, A0A1I3KLL3)
  a 2,3-saturated acyl-CoA + NAD(+) = a (2E)-enoyl-CoA + NADH + H(+) [RHEA:18177]
Member: beta-ketoacyl-[acyl-carrier-protein] synthase I (EC 2.3.1.41); beta-ketoacyl-[acyl-carrier-protein] synthase II (EC 2.3.1.179). Genes: SAMN04487977_10336 (A0A1H9E608), SAMN04487977_11312 (A0A1H9JHF8), SAMN04487775_103115 (A0A1I3JLT2), SAMN04487775_10531 (A0A1I3KL41)
  a fatty acyl-[ACP] + malonyl-[ACP] + H(+) = a 3-oxoacyl-[ACP] + holo-[ACP] + CO2 [RHEA:22836]
  (9Z)-hexadecenoyl-[ACP] + malonyl-[ACP] + H(+) = 3-oxo-(11Z)-octadecenoyl-[ACP] + holo-[ACP] + CO2 [RHEA:55040]
Other members. Genes: acpP (SAMN04487977_11194, A0A1H9J6W6), acpP (SAMN04487775_102211, A0A1I3IY87)
